N-acetylneuraminate metabolism in Streptomyces actuosus

Class: Amino-sugar metabolism. Proteins placed by automatic annotation (unreviewed entries).

Member: N-acylneuraminate cytidylyltransferase (EC 2.7.7.43). Genes: DMT42_24310 (A0A2U9P7M5)
  an N-acylneuraminate + CTP = a CMP-N-acyl-beta-neuraminate + diphosphate [RHEA:11344]
